Nitrogen metabolism in Legionella anisa FDAARGOS 200
Subsystem of EMBL GEMs Legionella anisa FDAARGOS 200, a genome-scale metabolic model of Legionella anisa FDAARGOS 200. It holds 7 reactions and 6 genes.
The model file names no subsystems; reactions are grouped by the subsystem or pathway that their identifiers have in BiGG, VMH, KEGG or MetaCyc, so a group may be only a fragment of its pathway.

1. Agmatine deaminase, EC 3.5.3.12
   Agmatine + H2O -> H+ + Ammonium + N-Carbamoylputrescine  (cytosol)

2. N-carbamoylputrescine amidohydrolase
   2 H+ + 2 H2O + N-Carbamoylputrescine -> Bicarbonate + Ammonium + Putrescine  (cytosol)
   Genes: DLD14_RS02830

3. Allantoinase, EC 3.5.2.5
   Allantoin + H2O -> Allantoate + H+  (cytosol)
   Genes: DLD14_RS06670

4. GLYCL 2, EC 2.1.2.10
   CO2 + 5,10-Methylenetetrahydrofolate + NADH + Ammonium -> Glycine + NAD+ + 5,6,7,8-Tetrahydrofolate  (cytosol)
   Genes: WP_058388558.1

5. Carboxylic acid dissociation
   CO2 + H2O <-> Carbonic acid  (cytosol)
   Genes: DLD14_RS16310 or DLD14_RS07375

6. Nitric Oxide reductase (cytochrome b) periplasmic
   Menaquinol 8 [cytosol] + 2 Nitric oxide [periplasm] -> Menaquinone 8 [cytosol] + H2O [periplasm] + Nitrous oxide [periplasm]
   Genes: DLD14_RS06825

7. Ureidoglycolate hydrolase, EC 3.5.3.19
   2 H+ + H2O + (-)-Ureidoglycolate -> CO2 + Glyoxylate + 2 Ammonium  (cytosol)